Organism: Ruegeria pomeroyi DSS-3. Proteins placed by automatic annotation (unreviewed entries).

Member: methylenetetrahydrofolate reductase (NADH) (EC 1.5.1.54); methylenetetrahydrofolate reductase [NAD(P)H] (EC 1.5.1.20). Genes: metF (SPO3016, Q5LP36)
  (6S)-5-methyl-5,6,7,8-tetrahydrofolate + NAD(+) = (6R)-5,10-methylene-5,6,7,8-tetrahydrofolate + NADH + H(+) [RHEA:19821]

Pathway: tetrahydrofolate interconversion (one-carbon metabolism) in Ruegeria pomeroyi DSS-3.
